# Coenzyme metabolism > S-adenosyl methionine (SAM) cycle

Organism: Magnolia biondii
Source: MapMan bin assignment (PLAZA 5.0)

Coenzyme metabolism > S-adenosyl methionine (SAM) cycle > S-adenosyl methionine synthetase (3):
- MBI19_g32720_MAGBIO
- MBI18_g09626_MAGBIO
- MBI19_g32718_MAGBIO

Coenzyme metabolism > S-adenosyl methionine (SAM) cycle > S-adenosyl homocysteine hydrolase (2):
MBI07_g24020_MAGBIO, MBI11_g07404_MAGBIO

Identifier: 7.3
Parent bin: Coenzyme metabolism
Child terms with annotated genes: Coenzyme metabolism > S-adenosyl methionine (SAM) cycle > S-adenosyl methionine synthetase (3); Coenzyme metabolism > S-adenosyl methionine (SAM) cycle > S-adenosyl homocysteine hydrolase (2)
